One subsystem of EMBL GEMs Cellulophaga tyrosinoxydans DSM 21164, a genome-scale metabolic model of Cellulophaga tyrosinoxydans DSM 21164: 66 reactions and 56 genes.
The model file names no subsystems; reactions are grouped by the subsystem or pathway that their identifiers have in BiGG, VMH, KEGG or MetaCyc, so a group may be only a fragment of its pathway.

- (S)-Propane-1,2-diol [extracellular space] <=> (S)-Propane-1,2-diol [cytosol]. S-Propane-1,2-diol facilitated transport, no gene assigned.
- H+ + L-Lactaldehyde + Nicotinamide adenine dinucleotide - reduced <=> (S)-Propane-1,2-diol + Nicotinamide adenine dinucleotide in the cytosol. Lacaldehyde reductase (S-propane-1,2-diol forming) (EC 1.1.1.77), encoded by WP_084061171.1.
- 5-Dehydro-D-gluconate + H+ + Nicotinamide adenine dinucleotide phosphate - reduced <=> D-Gluconate + Nicotinamide adenine dinucleotide phosphate in the cytosol. 5-dehydro-D-gluconate reductase (EC 1.1.1.69), encoded by WP_084062348.1.
- ATP + D-Gluconate => 6-Phospho-D-gluconate + ADP + H+ in the cytosol. Gluconokinase (EC 2.7.1.12), encoded by WP_084062036.1.
- D-Ribulose 5-phosphate <=> D-Arabinose 5-phosphate in the cytosol. Arabinose-5-phosphate isomerase (EC 5.3.1.13), encoded by WP_084062837.1.
- N-acetylmuramate 6-phosphate + H2O => N-Acetyl-D-glucosamine 6-phosphate + D-Lactate in the cytosol. N-acetylmuramate 6-phosphate hydrolase (EC 4.2.1.126), encoded by WP_084061269.1.
- N-Acetyl-D-glucosamine 6-phosphate + H2O => Acetate + D-Glucosamine 6-phosphate in the cytosol. N-acetylglucosamine-6-phosphate deacetylase (EC 3.5.1.25), encoded by WP_084062903.1.
- D-Glucosamine 6-phosphate + H2O => D-Fructose 6-phosphate + Ammonium in the cytosol. Glucosamine-6-phosphate deaminase (EC 3.5.99.6), encoded by WP_084061271.1.
- D-Fructose 6-phosphate + H2O => D-Fructose + Phosphate in the cytosol. D-fructose 6-phosphate phosphatase, encoded by WP_084062550.1.
- ATP + D-Fructose => ADP + D-Fructose 6-phosphate + H+ in the cytosol. Hexokinase (D-fructose:ATP) (EC 2.7.1.4), encoded by WP_084060330.1.
- D-Mannose 6-phosphate <=> D-Fructose 6-phosphate in the cytosol. Mannose-6-phosphate isomerase (EC 5.3.1.8), encoded by WP_084061482.1 or WP_084062577.1.
- D-Glucose <=> D-Fructose in the cytosol. Xylose isomerase (EC 5.3.1.5), encoded by WP_084061406.1.
- N-Acetyl-D-mannosamine 6-phosphate <=> N-Acetyl-D-glucosamine 6-phosphate in the cytosol. N-acetylmannosamine 6-phosphate epimerase (EC 5.1.3.9), no gene assigned.
- H2O + Nicotinamide adenine dinucleotide + Phenylacetaldehyde <=> 2 H+ + Nicotinamide adenine dinucleotide - reduced + Phenylacetic acid in the cytosol. Aldehyde dehydrogenase (phenylacetaldehyde, NAD) (EC 1.2.1.5), encoded by WP_084061939.1.
- Acetaldehyde + H2O + Nicotinamide adenine dinucleotide => Acetate + 2 H+ + Nicotinamide adenine dinucleotide - reduced in the cytosol. Aldehyde dehydrogenase (acetaldehyde, NAD) (EC 1.2.1.5), encoded by WP_084060337.1 or WP_084060788.1 or WP_084061939.1.
- Allantoate + 2 H+ + 2 H2O => CO2 + 2 Ammonium + (-)-Ureidoglycolate in the cytosol. Allantoate amidohydrolase (EC 3.5.3.9), encoded by WP_084061356.1.
- D-Altronate => 2-Dehydro-3-deoxy-D-gluconate + H2O in the cytosol. Altronate hydrolase (EC 4.2.1.7), no gene assigned.
- 2-Dehydro-3-deoxy-D-gluconate + ATP => 2-Dehydro-3-deoxy-D-gluconate 6-phosphate + ADP + H+ in the cytosol. 2-dehydro-3-deoxygluconokinase (EC 2.7.1.45), encoded by WP_084061895.1.
- N-Acetyl-D-mannosamine + ATP => N-Acetyl-D-mannosamine 6-phosphate + ADP + H+ in the cytosol. N-acetyl-D-mannosamine kinase (EC 2.7.1.60), no gene assigned.
- D Arabinose <=> D-Ribulose in the cytosol. L-fucose isomerase (EC 5.3.1.3), encoded by WP_084059512.1.
- H2O + Cyclic diguanosine monophosphate => H+ + 5-Phosphoguanylyl(3->5)guanosine in the cytosol. 3,5-cyclic-nucleotide phosphodiesterase, encoded by WP_084060525.1 or WP_084061252.1 or WP_084061359.1 or WP_084061448.1.
- D-tartrate => H2O + Oxaloacetate in the cytosol. D(-)-tartrate dehydratase (EC 4.2.1.81), encoded by WP_084062213.1.
- D-Glucuronate <=> D-Fructuronate in the cytosol. Glucuronate isomerase (D-glucuronate) (EC 5.3.1.12), encoded by WP_084062350.1.
- D-Mannonate + Nicotinamide adenine dinucleotide <=> D-Fructuronate + H+ + Nicotinamide adenine dinucleotide - reduced in the cytosol. Mannonate oxidoreductase (EC 1.1.1.57), no gene assigned.
- D-Galacturonate <=> D-Tagaturonate in the cytosol. Glucuronate isomerase (D-galacturonate) (EC 5.3.1.12), encoded by WP_084062350.1.
- D-Altronate + Nicotinamide adenine dinucleotide <=> H+ + Nicotinamide adenine dinucleotide - reduced + D-Tagaturonate in the cytosol. Tagaturonate reductase (EC 1.1.1.58), no gene assigned.
- Hydroxypyruvate <=> 2-Hydroxy-3-oxopropanoate in the cytosol. Hydroxypyruvate isomerase (EC 5.3.1.22), encoded by WP_084062747.1.
- H+ + Hydroxypyruvate + Nicotinamide adenine dinucleotide - reduced => (R)-Glycerate + Nicotinamide adenine dinucleotide in the cytosol. Hydroxypyruvate reductase (NADH) (EC 1.1.1.81), encoded by WP_084061888.1.
- Myo-Inositol + Nicotinamide adenine dinucleotide phosphate <=> H+ + Nicotinamide adenine dinucleotide phosphate - reduced + 2-Inosose in the cytosol. Ketoinositol reductase, encoded by WP_084060959.1 or WP_084062436.1.
- H2O + Lactose => D-Galactose + D-Glucose in the cytosol. B-galactosidase (EC 3.2.1.23), encoded by WP_084061666.1 or WP_084062454.1.
- ATP + D-Galactose <=> ADP + Alpha-D-Galactose 1-phosphate + H+ in the cytosol. Galactokinase (EC 2.7.1.6), encoded by WP_084061410.1.
- Alpha-D-Galactose 1-phosphate + UDPglucose <=> D-Glucose 1-phosphate + UDPgalactose in the cytosol. UDPglucose--hexose-1-phosphate uridylyltransferase (EC 2.7.7.12), encoded by WP_084061411.1.
- D-Glucose 1-phosphate <=> D-Glucose 6-phosphate in the cytosol. Phosphoglucomutase (EC 5.4.2.5), encoded by WP_084059365.1.
- UDPglucose <=> UDPgalactose in the cytosol. UDPglucose 4-epimerase (EC 5.1.3.2), encoded by WP_084059705.1 or WP_084059858.1 or WP_084061074.1 or WP_084061083.1.
- H2O + Lactose => D-Galactose + D-Glucose in the periplasm. B-galactosidase (EC 3.2.1.23), encoded by WP_084061666.1 or WP_084062376.1.
- Succinyl-CoA => (S)-Methylmalonyl-CoA in the cytosol. Methylmalonyl-CoA mutase, encoded by WP_084062968.1.
- H+ + (S)-Methylmalonyl-CoA => CO2 + Propanoyl-CoA in the cytosol. Methylmalonyl-CoA decarboxylase (EC 4.1.1.9), no gene assigned.
- 2-Oxobutanoate + Coenzyme A + Ferredoxin (oxidized form 4:2) <=> CO2 + H+ + Propanoyl-CoA + Ferredoxin (reduced form 4:2) in the cytosol. Pyruvate synthase, no gene assigned.
- 4-Methyl-2-oxopentanoate + Coenzyme A + Ferredoxin (oxidized form 4:2) <=> CO2 + H+ + Isovaleryl-CoA + Ferredoxin (reduced form 4:2) in the cytosol. 4-methyl-2-oxopentaoate dehydrogenase (ferredoxin), no gene assigned.
- (S)-3-Methyl-2-oxopentanoate + Coenzyme A + Ferredoxin (oxidized form 4:2) <=> CO2 + H+ + 2-Methylbutanoyl-CoA + Ferredoxin (reduced form 4:2) in the cytosol. 3-methyl-2-oxopentanoate dehydrogenase (ferredoxin), no gene assigned.
- Succinyl-CoA + 3-Methylbutanoic acid <=> Succinate + Isovaleryl-CoA in the cytosol. 3-oxoacid CoA-transferase (Succinyl-CoA: 3-methylbutanoate), no gene assigned.
- Phosphate + Propanoyl-CoA => Coenzyme A + Propanoyl phosphate in the cytosol. Phosphate acetyltransferase (EC 2.3.1.8), encoded by WP_084061146.1.
- ADP + Propanoyl phosphate <=> ATP + Propionate (n-C3:0) in the cytosol. Propionate kinase (EC 2.7.2.15), encoded by WP_084061147.1.
- ATP + Coenzyme A + Propionate (n-C3:0) => ADP + Phosphate + Propanoyl-CoA in the cytosol. Acetate-CoA ligase (ADP-forming) (EC 6.2.1.13), encoded by WP_084061277.1.
- (R)-Methylmalonyl-CoA <=> (S)-Methylmalonyl-CoA in the cytosol. Methylmalonyl-CoA epimerase (EC 5.1.99.1), encoded by WP_084060196.1.
- Succinyl-CoA => (R)-Methylmalonyl-CoA in the cytosol. Methylmalonyl-CoA mutase (EC 5.4.99.2), encoded by WP_084062968.1.
- D-Mannonate => 2-Dehydro-3-deoxy-D-gluconate + H2O in the cytosol. D-mannonate hydrolyase (EC 4.2.1.8), encoded by WP_084062343.1.
- Trehalose <=> Maltose in the cytosol. Maltose trehalose isomerase (EC 5.4.99.16), encoded by WP_084060329.1.
- ATP + D-Tagatose 6-phosphate => ADP + H+ + D-Tagatose 1,6-biphosphate in the cytosol. Phosphofructokinase (EC 2.7.1.56), encoded by WP_084061114.1 or WP_084061250.1.
- D-Tagatose 1,6-biphosphate <=> Dihydroxyacetone phosphate + Glyceraldehyde 3-phosphate in the cytosol. Tagatose-bisphosphate aldolase (EC 4.1.2.40), no gene assigned.
- Glycerol 3-phosphate + Nicotinamide adenine dinucleotide phosphate <=> Dihydroxyacetone phosphate + H+ + Nicotinamide adenine dinucleotide phosphate - reduced in the cytosol. Glycerol-3-phosphate dehydrogenase (NADP) (EC 1.1.1.94), encoded by WP_084060349.1.
- L-Rhamnulose 1-phosphate <=> Dihydroxyacetone phosphate + L-Lactaldehyde in the cytosol. Rhamnulose-1-phosphate aldolase (EC 4.1.2.19), encoded by WP_084062493.1.
- D-Mannose 1-phosphate <=> D-Mannose 6-phosphate in the cytosol. Phosphomannomutase (EC 5.4.2.8), encoded by WP_084061715.1 or WP_084063056.1.
- H2O + D-Mannose 6-phosphate => D-Mannose + Phosphate in the cytosol. Mannose 6-phosphate phosphatase, encoded by WP_084062550.1.
- ATP + D-Mannose => ADP + H+ + D-Mannose 6-phosphate in the cytosol. Hexokinase (D-mannose:ATP) (EC 2.7.1.7), no gene assigned.
- L-Rhamnose <=> L-Rhamnulose in the cytosol. L-rhamnose isomerase (EC 5.3.1.14), encoded by WP_084062489.1.
- ATP + L-Rhamnulose => ADP + H+ + L-Rhamnulose 1-phosphate in the cytosol. Rhamnulokinase (EC 2.7.1.5), encoded by WP_084062493.1.
- H2O + Alpha,alpha'-Trehalose 6-phosphate => D-Glucose 6-phosphate + D-Glucose in the cytosol. Trehalose-6-phosphate hydrolase (EC 3.2.1.93), encoded by WP_084060540.1.
- H2O + Trehalose => 2 D-Glucose in the cytosol. Alpha,alpha-trehalase (EC 3.2.1.28), encoded by WP_084059798.1.
- H2O + Trehalose => 2 D-Glucose in the periplasm. Alpha,alpha-trehalase (periplasm) (EC 3.2.1.28), encoded by WP_084059798.1.
- D-Xylose <=> D-Xylulose in the cytosol. Xylose isomerase (EC 5.3.1.5), encoded by WP_084061406.1.
- ATP + D-Xylulose => ADP + H+ + D-Xylulose 5-phosphate in the cytosol. Xylulokinase (EC 2.7.1.17), encoded by WP_084061407.1 or WP_084062493.1.
- Glycerol 3-phosphate + H2O => Glycerol + Phosphate in the cytosol. Glycerol-3-phosphatase (EC 3.1.3.21), encoded by WP_084062550.1.
- ATP + Glycerol => ADP + Glycerol 3-phosphate + H+ in the cytosol. Glycerol kinase (EC 2.7.1.30), encoded by WP_084060544.1.
- H2O + Alpha-D-Ribose 5-phosphate => Phosphate + D-Ribose in the cytosol. Ribose 5-phosphate phosphatase, encoded by WP_084062550.1.
- ATP + D-Ribose => ADP + H+ + Alpha-D-Ribose 5-phosphate in the cytosol. Ribokinase (EC 2.7.1.15), no gene assigned.

Subsystem: Alternate Carbon Metabolism